Organism: Pseudomonas vranovensis. Proteins placed by automatic annotation (unreviewed entries).

Sub-pathway: glycolate from 2-phosphoglycolate
Step 1 of 1: phosphoglycolate phosphatase (EC 3.1.3.18). Genes: BHU25_07970 (A0A423DVE2)
  2-phosphoglycolate + H2O = glycolate + phosphate [RHEA:14369]

Pathway: glycolate biosynthesis (organic acid metabolism) in Pseudomonas vranovensis.
